Organism: Nocardioides kongjuensis. Proteins placed by automatic annotation (unreviewed entries).

Sub-pathway: heme O from protoheme
Step 1 of 1: heme o synthase (EC 2.5.1.141). Genes: ctaB (BJ958_001465, A0A852RH88)
  heme b + (2E,6E)-farnesyl diphosphate + H2O = Fe(II)-heme o + diphosphate [RHEA:28070]

Pathway: heme O biosynthesis (porphyrin-containing compound metabolism) in Nocardioides kongjuensis.
